Organism: Glycomyces sambucus. Proteins placed by automatic annotation (unreviewed entries).

Sub-pathway: L-tryptophan from chorismate
Step 1 of 5: anthranilate synthase (EC 4.1.3.27). Genes: SAMN05216298_4489 (A0A1G9LFY1)
  chorismate + L-glutamine = anthranilate + pyruvate + L-glutamate + H(+) [RHEA:21732]
Step 2 of 5: anthranilate phosphoribosyltransferase (EC 2.4.2.18). Genes: trpD (SAMN05216298_5096, A0A1G9MP32)
  N-(5-phospho-beta-D-ribosyl)anthranilate + diphosphate = 5-phospho-alpha-D-ribose 1-diphosphate + anthranilate [RHEA:11768]
Step 4 of 5: indole-3-glycerol-phosphate synthase (EC 4.1.1.48). Genes: trpC (SAMN05216298_0915, A0A1G9DI89)
  1-(2-carboxyphenylamino)-1-deoxy-D-ribulose 5-phosphate + H(+) = (1S,2R)-1-C-(indol-3-yl)glycerol 3-phosphate + CO2 + H2O [RHEA:23476]
Step 5 of 5: tryptophan synthase (EC 4.2.1.20). Genes: trpA (SAMN05216298_0913, A0A1G9DIA6), trpB (SAMN05216298_0914, A0A1G9DID1)
  (1S,2R)-1-C-(indol-3-yl)glycerol 3-phosphate + L-serine = D-glyceraldehyde 3-phosphate + L-tryptophan + H2O [RHEA:10532]

Pathway: L-tryptophan biosynthesis (amino-acid biosynthesis) in Glycomyces sambucus.
